Biotin biosynthesis in Gracilariopsis chorda

Class: Cofactor biosynthesis. Proteins placed by automatic annotation (unreviewed entries).

Other members. Genes: BWQ96_03975 (A0A2V3IW57)
